Glycosaminoglycan biosynthesis - chondroitin sulfate / dermatan sulfate - Galendromus occidentalis (western predatory mite)
KEGG pathway goe00532
Organism: Galendromus occidentalis (western predatory mite) (Eukaryotes > Animals > other Arthropods > Chelicerates)
Genes are placed on KEGG's reference pathway by orthology. The organism may not use every step.
Class: Metabolism > Glycan biosynthesis and metabolism

[Glycosaminoglycan biosynthesis, linkage tetrasaccharide (module M00057, complete in this genome)]
1) [Protein]-L-serine => (Xyl)1 (Ser)1. UDP-D-xylose + [Protein]-L-serine <=> UDP + G00154 (R05925, EC 2.4.2.26). Catalysed by protein xylosyltransferase: oxt (100905757).
2) (Xyl)1 (Ser)1 => (Gal)1 (Xyl)1 (Ser)1. UDP-D-galactose + G00154 <=> UDP + G00155 (R05926, EC 2.4.1.133). Catalysed by xylosylprotein 4-beta-galactosyltransferase: beta4GalT7 (100899811).
3) (Gal)1 (Xyl)1 (Ser)1 => (Gal)2 (Xyl)1 (Ser)1. UDP-D-galactose + G00155 <=> UDP + G00156 (R05927, EC 2.4.1.134). Catalysed by galactosylxylosylprotein 3-beta-galactosyltransferase: 100898474.
4) (Gal)2 (Xyl)1 (Ser)1 => (Gal)2 (GlcA)1 (Xyl)1 (Ser)1. UDP-D-glucuronate + G00156 <=> UDP + G00157 (R05928, EC 2.4.1.135). Catalysed by galactosylgalactosylxylosylprotein 3-beta-glucuronosyltransferase 3: 100907521.

[Glycosaminoglycan biosynthesis, chondroitin sulfate backbone (module M00058, partly present)]
1) (Gal)2 (GlcA)1 (Xyl)1 (Ser)1 => (Gal)2 (GalNAc)1 (GlcA)1 (Xyl)1 (Ser)1. Reaction R05929. No gene is listed for this step.
2) (Gal)2 (GalNAc)1 (GlcA)1 (Xyl)1 (Ser)1 => (Gal)2 (GalNAc)1 (GlcA)2 (Xyl)1 (Ser)1. UDP-D-glucuronate + G00158 <=> UDP + G00159 (R05931, EC 2.4.1.226). Catalysed by chondroitin polymerizing factor: Chpf (100903167); chondroitin sulfate synthase: 100901996.
3) (Gal)2 (GalNAc)1 (GlcA)2 (Xyl)1 (Ser)1 => (Gal)2 (GalNAc)2 (GlcA)2 (Xyl)1 (Ser)1. UDP-N-acetyl-D-galactosamine + G00159 <=> UDP + G00160 (R05932, EC 2.4.1.175). Catalysed by chondroitin polymerizing factor: Chpf; chondroitin sulfate synthase: 100901996.

[Modules complete in this genome]
  Glycosaminoglycan biosynthesis, linkage tetrasaccharide (M00057)
